Organism: Zavarzinia compransoris. Proteins placed by automatic annotation (unreviewed entries).

Sub-pathway: L-cysteine from L-serine
Step 1 of 2: serine O-acetyltransferase (EC 2.3.1.30). Genes: cysE (DKG75_16550, A0A317E1P0)
  L-serine + acetyl-CoA = O-acetyl-L-serine + CoA [RHEA:24560]

Pathway: L-cysteine biosynthesis (amino-acid biosynthesis) in Zavarzinia compransoris.
